Organism: Zea mays
Source: MapMan bin assignment (PLAZA 5.0)

Genes assigned to this bin (3):
- LOC103633326 (COMPASS-like H3K4 histone methylase component WDR5B)
- LOC100276374 (COMPASS-like H3K4 histone methylase component WDR5A)
- LOC100216826 (uncharacterized LOC100216826)

MapMan bin: Chromatin organisation > post-translational histone modification > histone lysine methylation > COMPASS histone trimethylation complex > component WDR5
Identifier: 12.3.3.1.3
Parent bin: Chromatin organisation > post-translational histone modification > histone lysine methylation > COMPASS histone trimethylation complex
